MapMan bin: Protein modification > lipidation > glycophosphatidylinositol (GPI) anchor addition > GPI transamidase complex
Species: Daucus carota
Database: MapMan bin assignment (PLAZA 5.0)
Identifier: 18.3.4.2
Parent bin: Protein modification > lipidation > glycophosphatidylinositol (GPI) anchor addition
Child terms with annotated genes: Protein modification > lipidation > glycophosphatidylinositol (GPI) anchor addition > GPI transamidase complex > component PIG-K (1); Protein modification > lipidation > glycophosphatidylinositol (GPI) anchor addition > GPI transamidase complex > component PIG-S (2); Protein modification > lipidation > glycophosphatidylinositol (GPI) anchor addition > GPI transamidase complex > component PIG-T (1); Protein modification > lipidation > glycophosphatidylinositol (GPI) anchor addition > GPI transamidase complex > component GAA1 (2)

Protein modification > lipidation > glycophosphatidylinositol (GPI) anchor addition > GPI transamidase complex > component PIG-K (1):
- DCAR_010735

Protein modification > lipidation > glycophosphatidylinositol (GPI) anchor addition > GPI transamidase complex > component PIG-S (2):
- DCAR_023559
- DCAR_000631

Protein modification > lipidation > glycophosphatidylinositol (GPI) anchor addition > GPI transamidase complex > component PIG-T (1):
DCAR_012658

Protein modification > lipidation > glycophosphatidylinositol (GPI) anchor addition > GPI transamidase complex > component GAA1 (2):
DCAR_011253 DCAR_027499
